Prephenate biosynthesis in Legionella jordanis

Class: Metabolic intermediate biosynthesis. Proteins placed by automatic annotation (unreviewed entries).

Sub-pathway: prephenate from chorismate
Step 1 of 1: chorismate mutase (EC 5.4.99.5); prephenate dehydratase (EC 4.2.1.51). Genes: pheA (Ljor_2714, A0A0W0VEA0)
  chorismate = prephenate [RHEA:13897]
  prephenate + H(+) = 3-phenylpyruvate + CO2 + H2O [RHEA:21648]
